Organism: Lupinus albus
Source: MapMan bin assignment (PLAZA 5.0)

Genes assigned to this bin (5):
Lalb_Chr02g0143001, Lalb_Chr02g0143011, Lalb_Chr03g0028451, Lalb_Chr19g0136221, Lalb_Chr22g0349491

MapMan bin: Phytohormone action > brassinosteroid > perception and signal transduction > protein phosphatase (BSU/BSL)
Identifier: 11.3.2.2
Parent bin: Phytohormone action > brassinosteroid > perception and signal transduction
